Organism: Hymenobacter aquaticus. Proteins placed by automatic annotation (unreviewed entries).

Member: glycine hydroxymethyltransferase (EC 2.1.2.1). Genes: glyA (E5K00_22550, A0A4Z0PV52)
  (6R)-5,10-methylene-5,6,7,8-tetrahydrofolate + glycine + H2O = (6S)-5,6,7,8-tetrahydrofolate + L-serine [RHEA:15481]
Member: methylenetetrahydrofolate reductase (NADH) (EC 1.5.1.54); methylenetetrahydrofolate reductase [NAD(P)H] (EC 1.5.1.20). Genes: metF (E5K00_13840, A0A4Z0PVS6)
  (6S)-5-methyl-5,6,7,8-tetrahydrofolate + NAD(+) = (6R)-5,10-methylene-5,6,7,8-tetrahydrofolate + NADH + H(+) [RHEA:19821]
Member: methenyltetrahydrofolate cyclohydrolase (EC 3.5.4.9); methylenetetrahydrofolate dehydrogenase (NADP(+)) (EC 1.5.1.5). Genes: folD (E5K00_04575, A0A4Z0Q5R8)
  (6R)-5,10-methenyltetrahydrofolate + H2O = (6R)-10-formyltetrahydrofolate + H(+) [RHEA:23700]
  (6R)-5,10-methylene-5,6,7,8-tetrahydrofolate + NADP(+) = (6R)-5,10-methenyltetrahydrofolate + NADPH [RHEA:22812]

Pathway: tetrahydrofolate interconversion (one-carbon metabolism) in Hymenobacter aquaticus.
